MapMan bin: Cell wall organisation > cell wall proteins > hydroxyproline-rich glycoprotein activities > extensin activities > LRR-domain extensin
Species: Trifolium pratense
Database: MapMan bin assignment (PLAZA 5.0)
Identifier: 21.4.1.3.2
Parent bin: Cell wall organisation > cell wall proteins > hydroxyproline-rich glycoprotein activities > extensin activities

Genes assigned to this bin (5):
TPR.G21690 TPR.G26032 TPR.G26098 TPR.G2888 TPR.G30577
